L-proline biosynthesis I

Organism: Cucumis melo
Source: MuskmelonCyc enzyme list, placed on PMN pathways by enzyme name (computationally predicted pathway/genome database)

Reaction steps:
1. L-glutamate + ATP => γ-L-glutamyl 5-phosphate + ADP (EC 2.7.2.11; GLUTKIN-RXN)
   enzyme: glutamate 5-kinase, encoded by MELO3C008245.2, MELO3C029889.2, MELO3C009229.2
2. γ-L-glutamyl 5-phosphate + NADPH + H+ => L-glutamate 5-semialdehyde + phosphate + NADP+ (EC 1.2.1.41; GLUTSEMIALDEHYDROG-RXN)
   enzyme: glutamate-5-semialdehyde dehydrogenase, encoded by MELO3C008245.2, MELO3C029889.2, MELO3C009229.2
3. L-glutamate 5-semialdehyde <=> H+ + H2O + (S)-1-pyrroline-5-carboxylate (SPONTPRO-RXN; spontaneous)
4. (S)-1-pyrroline-5-carboxylate + NAD(P)H + 2 H+ => L-proline + NAD(P)+ (EC 1.5.1.2; PYRROLINECARBREDUCT-RXN)
   enzyme: pyrroline-5-carboxylate reductase, encoded by MELO3C019039.2

Genes (4): MELO3C008245.2, MELO3C029889.2, MELO3C009229.2, MELO3C019039.2

Identifier: PROSYN-PWY
Pathway class: L-proline Biosynthesis
Linked pathways: L-glutamate -> L-glutamate Biosynthesis
Evidence in the reference record: experimental
